Organism: Lentzea albida. Proteins placed by automatic annotation (unreviewed entries).

Sub-pathway: IMP from 5-formamido-1-(5-phospho-D-ribosyl)imidazole-4-carboxamide
Step 1 of 1: IMP cyclohydrolase (EC 3.5.4.10); phosphoribosylaminoimidazolecarboxamide formyltransferase (EC 2.1.2.3). Genes: purH (SAMN04488000_104281, A0A1H9IPY0)
  IMP + H2O = 5-formamido-1-(5-phospho-D-ribosyl)imidazole-4-carboxamide [RHEA:18445]
  (6R)-10-formyltetrahydrofolate + 5-amino-1-(5-phospho-beta-D-ribosyl)imidazole-4-carboxamide = 5-formamido-1-(5-phospho-D-ribosyl)imidazole-4-carboxamide + (6S)-5,6,7,8-tetrahydrofolate [RHEA:22192]

Sub-pathway: N(1)-(5-phospho-D-ribosyl)glycinamide from 5-phospho-alpha-D-ribose 1-diphosphate
Step 1 of 2: amidophosphoribosyltransferase (EC 2.4.2.14). Genes: purF (SAMN04488000_108238, A0A1H9NN56)
  5-phospho-beta-D-ribosylamine + L-glutamate + diphosphate = 5-phospho-alpha-D-ribose 1-diphosphate + L-glutamine + H2O [RHEA:14905]
Step 2 of 2: phosphoribosylamine--glycine ligase (EC 6.3.4.13). Genes: purD (SAMN04488000_108185, A0A1H9NKD1)
  5-phospho-beta-D-ribosylamine + glycine + ATP = N(1)-(5-phospho-beta-D-ribosyl)glycinamide + ADP + phosphate + H(+) [RHEA:17453]

Sub-pathway: N(2)-formyl-N(1)-(5-phospho-D-ribosyl)glycinamide from N(1)-(5-phospho-D-ribosyl)glycinamide (10-formyl THF route)
Step 1 of 1: phosphoribosylglycinamide formyltransferase 1 (EC 2.1.2.2). Genes: SAMN04488000_104282 (A0A1H9IQ15)
  N(1)-(5-phospho-beta-D-ribosyl)glycinamide + (6R)-10-formyltetrahydrofolate = N(2)-formyl-N(1)-(5-phospho-beta-D-ribosyl)glycinamide + (6S)-5,6,7,8-tetrahydrofolate + H(+) [RHEA:15053]

Sub-pathway: 5-amino-1-(5-phospho-D-ribosyl)imidazole from N(2)-formyl-N(1)-(5-phospho-D-ribosyl)glycinamide
Step 1 of 2: phosphoribosylformylglycinamidine synthase (EC 6.3.5.3). Genes: purS (SAMN04488000_108214, A0A1H9NLG9), purL (SAMN04488000_108216, A0A1H9NLL6)
  N(2)-formyl-N(1)-(5-phospho-beta-D-ribosyl)glycinamide + L-glutamine + ATP + H2O = 2-formamido-N(1)-(5-O-phospho-beta-D-ribosyl)acetamidine + L-glutamate + ADP + phosphate + H(+) [RHEA:17129]
Step 1 of 2: phosphoribosylformylglycinamidine synthase (EC 6.3.5.3); glutaminase (EC 3.5.1.2). Genes: purQ (SAMN04488000_108215, A0A1H9NN60)
  N(2)-formyl-N(1)-(5-phospho-beta-D-ribosyl)glycinamide + L-glutamine + ATP + H2O = 2-formamido-N(1)-(5-O-phospho-beta-D-ribosyl)acetamidine + L-glutamate + ADP + phosphate + H(+) [RHEA:17129]
  L-glutamine + H2O = L-glutamate + NH4(+) [RHEA:15889]
Step 2 of 2: phosphoribosylformylglycinamidine cyclo-ligase (EC 6.3.3.1). Genes: purM (SAMN04488000_108239, A0A1H9NN41)
  2-formamido-N(1)-(5-O-phospho-beta-D-ribosyl)acetamidine + ATP = 5-amino-1-(5-phospho-beta-D-ribosyl)imidazole + ADP + phosphate + H(+) [RHEA:23032]

Sub-pathway: 5-amino-1-(5-phospho-D-ribosyl)imidazole-4-carboxylate from 5-amino-1-(5-phospho-D-ribosyl)imidazole (N5-CAIR route)
Step 1 of 2: 5-(carboxyamino)imidazole ribonucleotide synthase (EC 6.3.4.18). Genes: purK (SAMN04488000_104124, A0A1H9IC10)
  5-amino-1-(5-phospho-beta-D-ribosyl)imidazole + hydrogencarbonate + ATP = 5-carboxyamino-1-(5-phospho-D-ribosyl)imidazole + ADP + phosphate + 2 H(+) [RHEA:19317]
Step 2 of 2: 5-(carboxyamino)imidazole ribonucleotide mutase (EC 5.4.99.18). Genes: purE (SAMN04488000_104123, A0A1H9IBZ2)
  5-carboxyamino-1-(5-phospho-D-ribosyl)imidazole + H(+) = 5-amino-1-(5-phospho-D-ribosyl)imidazole-4-carboxylate [RHEA:13193]

Sub-pathway: 5-amino-1-(5-phospho-D-ribosyl)imidazole-4-carboxamide from 5-amino-1-(5-phospho-D-ribosyl)imidazole-4-carboxylate
Step 1 of 2: phosphoribosylaminoimidazolesuccinocarboxamide synthase (EC 6.3.2.6). Genes: purC (SAMN04488000_108208, A0A1H9NL34)
  5-amino-1-(5-phospho-D-ribosyl)imidazole-4-carboxylate + L-aspartate + ATP = (2S)-2-[5-amino-1-(5-phospho-beta-D-ribosyl)imidazole-4-carboxamido]succinate + ADP + phosphate + 2 H(+) [RHEA:22628]
Step 2 of 2: adenylosuccinate lyase (EC 4.3.2.2). Genes: SAMN04488000_108205 (A0A1H9NKP9)
  N(6)-(1,2-dicarboxyethyl)-AMP = fumarate + AMP [RHEA:16853]
  (2S)-2-[5-amino-1-(5-phospho-beta-D-ribosyl)imidazole-4-carboxamido]succinate = 5-amino-1-(5-phospho-beta-D-ribosyl)imidazole-4-carboxamide + fumarate [RHEA:23920]

Sub-pathway: formate from 10-formyl-5,6,7,8-tetrahydrofolate
Step 1 of 1: formyltetrahydrofolate deformylase (EC 3.5.1.10). Genes: purU (SAMN04488000_108365, A0A1H9NXS9), purU (SAMN04488000_112233, A0A1H9SNE5)
  (6R)-10-formyltetrahydrofolate + H2O = (6S)-5,6,7,8-tetrahydrofolate + formate + H(+) [RHEA:19833]

Pathway: IMP biosynthesis via de novo pathway (purine metabolism) in Lentzea albida.
